MapMan bin: RNA processing > organelle machinery > pre-mRNA splicing > plastidial RNA splicing > group-II intron splicing > basal splicing factor (WTF1)
Species: Setaria viridis
Database: MapMan bin assignment (PLAZA 5.0)
Identifier: 16.11.4.1.1.4
Parent bin: RNA processing > organelle machinery > pre-mRNA splicing > plastidial RNA splicing > group-II intron splicing

Genes assigned to this bin (1):
- LOC117850385 (protein WHAT'S THIS FACTOR 1, chloroplastic)
